Lateral root development

Organism: Malus domestica
Source: Plant Reactome R-MDO-9030693; GO: lateral root development (GO:0048527)

Inferred computationally, by protein orthology, from the curated rice pathway; names of forms and residue numbers follow that pathway's proteins.

Part of: Root structure development
Child pathways:
- Lateral root initiation (followed by: Lateral root emergence)
- Lateral root emergence

Genes (sub-pathways included) (10): ARF3, AUX/IAA7.1, LOC103425705, LOC103432494, LOC103435680, LOC103449113, MD04G0193700, MD05G0260400, MD12G0202600, MD13G0179900